Putative Transporters in Kitasatospora azatica KCTC 9699
Subsystem of EMBL GEMs Kitasatospora azatica KCTC 9699, a genome-scale metabolic model of Kitasatospora azatica KCTC 9699. It holds 3 reactions and 1 gene.
The model file names no subsystems; reactions are grouped by the subsystem or pathway that their identifiers have in BiGG, VMH, KEGG or MetaCyc, so a group may be only a fragment of its pathway.

1. D-glucarate transport via proton symport, reversible (GLCRt2r)
   D-Glucarate [extracellular space] + H+ [extracellular space] <-> D-Glucarate [cytosol] + H+ [cytosol]

2. 3-hydroxycinnamic acid transport via proton symport, reversible (HCINNMt2r)
   3-hydroxycinnamic acid [extracellular space] + H+ [extracellular space] <-> 3-hydroxycinnamic acid [cytosol] + H+ [cytosol]
   Genes: WP_051971003.1

3. 3-(3-hydroxyphenyl)propionate transport via proton symport, reversible (HPPPNt2r)
   3-(3-hydroxy-phenyl)propionate [extracellular space] + H+ [extracellular space] <-> 3-(3-hydroxy-phenyl)propionate [cytosol] + H+ [cytosol]
   Genes: WP_051971003.1